Organism: Flavobacterium restrictum. Proteins placed by automatic annotation (unreviewed entries).

Sub-pathway: chorismate from D-erythrose 4-phosphate and phosphoenolpyruvate
Step 3 of 7: 3-dehydroquinate dehydratase (EC 4.2.1.10). Genes: aroQ (FNW21_08330, A0A553E435)
  3-dehydroquinate = 3-dehydroshikimate + H2O [RHEA:21096]
Step 5 of 7: shikimate kinase (EC 2.7.1.71). Genes: aroK (FNW21_10130, A0A553E321)
  shikimate + ATP = 3-phosphoshikimate + ADP + H(+) [RHEA:13121]
Step 6 of 7: 3-phosphoshikimate 1-carboxyvinyltransferase (EC 2.5.1.19). Genes: aroA (FNW21_03150, A0A553EB23)
  3-phosphoshikimate + phosphoenolpyruvate = 5-O-(1-carboxyvinyl)-3-phosphoshikimate + phosphate [RHEA:21256]
Step 7 of 7: chorismate synthase (EC 4.2.3.5). Genes: aroC (FNW21_06125, A0A553E7R8)
  5-O-(1-carboxyvinyl)-3-phosphoshikimate = chorismate + phosphate [RHEA:21020]

Pathway: chorismate biosynthesis (metabolic intermediate biosynthesis) in Flavobacterium restrictum.
